adenine and adenosine salvage III

Organism: Rhodobacter sphaeroides 2.4.1
Source: GCF_000012905Cyc 28.1 (computationally predicted pathway/genome database)

Identifier: PWY-6609
Synonyms: adenosine nucleotides salvage III
Pathway class: Adenine and Adenosine Salvage
Evidence: computational

Steps:
1. adenine + α-D-ribose-1-phosphate <=> adenosine + phosphate (EC 2.4.2.1; ADENPHOSPHOR-RXN)
   enzyme: purine nucleoside phosphorylase, encoded by deoD (RSP_2207)
2. adenosine + H2O + H+ => inosine + ammonium (EC 3.5.4.4; ADENODEAMIN-RXN)
   enzyme: cytosine/adenosine deaminase, encoded by RSP_2267
   enzyme: adenosine deaminase, encoded by add (RSP_1597)
3. inosine + phosphate => hypoxanthine + α-D-ribose-1-phosphate (EC 2.4.2.1; INOPHOSPHOR-RXN)
   enzyme: purine nucleoside phosphorylase, encoded by deoD (RSP_2207)
4. hypoxanthine + 5-phospho-α-D-ribose 1-diphosphate => IMP + diphosphate (EC 2.4.2.8; HYPOXANPRIBOSYLTRAN-RXN)
   enzyme: xanthine phosphoribosyltransferase, encoded by gpt (RSP_2342)
   enzyme: Hypoxanthine-guanine phosphoribosyltransferase, encoded by HPRT (RSP_2786)

Genes (5): deoD, RSP_2267, add, gpt, HPRT
